Lipoprotein biosynthesis (diacylglyceryl transfer) in Saezia sanguinis

Class: Protein modification. Proteins placed by automatic annotation (unreviewed entries).

Member: phosphatidylglycerol--prolipoprotein diacylglyceryl transferase (EC 2.5.1.145). Genes: lgt (CUZ56_00456, A0A433SGU7)
  L-cysteinyl-[prolipoprotein] + a 1,2-diacyl-sn-glycero-3-phospho-(1'-sn-glycerol) = an S-1,2-diacyl-sn-glyceryl-L-cysteinyl-[prolipoprotein] + sn-glycerol 1-phosphate + H(+) [RHEA:56712]
